Organism: Breznakiella homolactica RmG30, genome GCF_016616095.2 (Spirochaetota); 4 of 10 orthologous groups of one pathway present.

- PorA, Pyruvate:ferredoxin oxidoreductase or related 2-oxoacid:ferredoxin oxidoreductase, alpha subunit (COG0674; EC 1.2.7.1): JFL75_RS11190 (WP_215626775.1, 559 aa), JFL75_RS15075 (WP_215627506.1, 355 aa), JFL75_RS18045 (WP_215628064.1, 1185 aa)
- PorB, Pyruvate:ferredoxin oxidoreductase or related 2-oxoacid:ferredoxin oxidoreductase, beta subunit (COG1013; EC 1.2.7.1): JFL75_RS11185 (WP_215626774.1, 282 aa), JFL75_RS15070 (WP_215627505.1, 251 aa), JFL75_RS18045 (WP_215628064.1, 1185 aa)
- PorG, Pyruvate:ferredoxin oxidoreductase or related 2-oxoacid:ferredoxin oxidoreductase, gamma subunit (COG1014; EC 1.2.7.1): JFL75_RS05275 (WP_215625641.1, 195 aa), JFL75_RS11190 (WP_215626775.1, 559 aa), JFL75_RS15065 (WP_215627504.1, 177 aa), JFL75_RS18045 (WP_215628064.1, 1185 aa)
- PflD, Pyruvate-formate lyase (COG1882; EC 2.3.1.54): JFL75_RS09225 (WP_215626393.1, 85 aa), JFL75_RS09230 (WP_215626394.1, 756 aa), JFL75_RS13045 (WP_215627110.1, 678 aa), JFL75_RS13165 (WP_215627134.1, 671 aa)
Not found in this genome: AcoB (COG0022), AceF (COG0508), AcoA (COG1071), PorD (COG1144), AceE (COG2609), PDC1 (COG3961)

Pathway or system: Pyruvate oxidation.
